Organism: Beta vulgaris subsp. vulgaris
Source: MapMan bin assignment (MapMan store resource 534)

Genes assigned to this bin (3):
- bv_041300_epjz
- bv5_120450_ggfc
- bv5_120460_heoq

MapMan bin: Protein biosynthesis > ribosome biogenesis > small ribosomal subunit (SSU) > SSU proteome > component uS19
Identifier: 17.1.3.1.23
Parent bin: Protein biosynthesis > ribosome biogenesis > small ribosomal subunit (SSU) > SSU proteome
